Pathway: Base excision repair - Sulfuricella denitrificans
KEGG pathway sdr03410
Organism: Sulfuricella denitrificans (Prokaryotes > Bacteria > Betaproteobacteria > Sulfuricella)
Derived from the reference map by orthology, which does not show that the pathway is active here.
Class: Genetic Information Processing > Replication and repair

[Genes]
nth (SCD_n01986): HhH-GPD:Iron-sulfur cluster loop (FCL) [K10773; EC 3.2.2.-, 4.2.99.18]
SCD_n00536: A/G-specific adenine glycosylase [K03575; EC 3.2.2.31]
SCD_n02630: formamidopyrimidine-DNA glycosylase [K10563; EC 3.2.2.23, 4.2.99.18]
SCD_n01291: uracil-DNA glycosylase superfamily [K21929; EC 3.2.2.27]
SCD_n01594: phage DNA polymerase [K21929; EC 3.2.2.27]
SCD_n00091: exodeoxyribonuclease III Xth [K01142; EC 3.1.11.2]
SCD_n00201: exodeoxyribonuclease III Xth [K01142; EC 3.1.11.2]
SCD_n00044: DNA polymerase I [K02335; EC 2.7.7.7]
SCD_n01822: single-stranded-DNA-specific exonuclease RecJ [K07462; EC 3.1.-.-]
ligA (SCD_n01666): DNA ligase [K01972; EC 6.5.1.2]
